# RNA processing > organelle machinery > RNA homeostasis > plastidial mRNA stabilisation > ribonucleoprotein (CP33b)

Organism: Cucumis sativus
Source: MapMan bin assignment (MapMan store resource 536)

Genes assigned to this bin (1):
- csav3_3g001570

Identifier: 16.6.3.3.4
Parent bin: RNA processing > organelle machinery > RNA homeostasis > plastidial mRNA stabilisation
